One subsystem of 2583377.4 (emmamglass/ProbioticsAndWomensHealth), a genome-scale metabolic model of Saccharibacillus brassicae: 4 reactions and 11 genes.
The model file names no subsystems; reactions are grouped by the subsystem or pathway that their identifiers have in BiGG, VMH, KEGG or MetaCyc, so a group may be only a fragment of its pathway.
Gene identifiers with a prefix, such as mll:B1R94_02995, appear to be sequence matches in KEGG and can belong to other species.

1. 2-phenylacetamide hydro-lyase (nitrile-forming), EC 4.2.1.84
   Benzyl cyanide + H2O <=> 2-Phenylacetamide  (cytosol)
   Genes: mll:B1R94_02995

2. Nitrile hydratase, EC 4.2.1.84
   Vinyl cyanide + H2O <=> Acrylamide  (cytosol)
   Genes: mll:B1R94_02995

3. Acrylamidase, EC 3.5.1.4
   H2O + Acrylamide => Acrylate + NH3  (cytosol)
   Genes: fbt:D770_25305 or pbd:PBOR_08270 or vei:Veis_0353 or paej:H70737_07045 or saca:FFV09_05990 or lagg:B0E33_10030 or pjd:Pjdr2_0528 or saca:FFV09_23315 or saca:FFV09_09070

4. rxn03704, EC 1.13.11.2
   3-Vinylcatechol + O2 => 2-Hydroxy-6-oxoocta-2,4,7-trienoate + H+  (cytosol)
   Genes: saca:FFV09_19215

Subsystem: Styrene degradation